Organism: Streptomyces klenkii. Proteins placed by automatic annotation (unreviewed entries).

Sub-pathway: GMP from XMP (L-Gln route)
Step 1 of 1: GMP synthase (glutamine-hydrolyzing) (EC 6.3.5.2). Genes: guaA (D7231_20570, A0A3B0BD65)
  XMP + L-glutamine + ATP + H2O = GMP + L-glutamate + AMP + diphosphate + 2 H(+) [RHEA:11680]

Pathway: GMP biosynthesis (purine metabolism) in Streptomyces klenkii.
